Pathway: DNA replication - Bombus pascuorum (common carder bee)
KEGG pathway bpas03030
Organism: Bombus pascuorum (common carder bee) (Eukaryotes > Animals > Insects > Hymenoptera)
The steps and any description are KEGG's general ones. This genome's genes are matched to them by orthology.
Class: Genetic Information Processing > Replication and repair

A complex network of interacting proteins and enzymes is required for DNA replication. Generally, DNA replication follows a multistep enzymatic pathway. At the DNA replication fork, a DNA helicase (DnaB or MCM complex) precedes the DNA synthetic machinery and unwinds the duplex parental DNA in cooperation with the SSB or RPA. On the leading strand, replication occurs continuously in a 5 to 3 direction, whereas on the lagging strand, DNA replication occurs discontinuously by synthesis and joining of short Okazaki fragments. In prokaryotes, the leading strand replication apparatus consists of a DNA polymerase (pol III core), a sliding clamp (beta), and a clamp loader (gamma delta complex). The DNA primase (DnaG) is needed to form RNA primers. Normally, during replication of the lagging-strand DNA template, an RNA primer is removed either by an RNase H or by the 5 to 3 exonuclease activity of DNA pol I, and the DNA ligase joins the Okazaki fragments. In eukaryotes, three DNA polymerases (alpha, delta, and epsilon) have been identified. DNA primase forms a permanent complex with DNA polymerase alpha. PCNA and RFC function as a clamp and a clamp loader. FEN 1 and RNase H1 remove the RNA from the Okazaki fragments and DNA ligase I joins the DNA.

## Genes
  132912880: DNA replication licensing factor Mcm5-like [K02209; EC 5.6.2.3]
  Mcm7 (132904909): DNA replication licensing factor Mcm7 [K02210; EC 5.6.2.3]
  dpa (132915083): DNA replication licensing factor MCM4 [K02212; EC 5.6.2.3]
  DNApol-alpha180 (132908953): DNA polymerase alpha catalytic subunit isoform X1 [K02320; EC 2.7.7.7]
  DNApol-alpha73 (132913036): DNA polymerase alpha subunit B isoform X1 [K02321]
  DNApol-epsilon255 (132909351): DNA polymerase epsilon catalytic subunit 1 isoform X1 [K02324; EC 2.7.7.7]
  DNApol-epsilon58 (132912458): DNA polymerase epsilon subunit 2 [K02325; EC 2.7.7.7]
  Chrac-14 (132916319): DNA polymerase epsilon subunit 3 [K02326; EC 2.7.7.7]
  DNApol-delta (132908903): DNA polymerase delta catalytic subunit isoform X1 [K02327; EC 2.7.7.7]
  132904646: DNA polymerase delta subunit 2-like [K02328]
  132916447: DNA polymerase delta subunit 2-like isoform X1 [K02328]
  Mcm2 (132910111): DNA replication licensing factor Mcm2 [K02540; EC 5.6.2.3]
  Mcm3 (132912998): DNA replication licensing factor Mcm3 [K02541; EC 5.6.2.3]
  Mcm6 (132911683): DNA replication licensing factor Mcm6 [K02542; EC 5.6.2.3]
  DNApol-alpha50 (132913831): DNA primase small subunit [K02684; EC 2.7.7.102]
  132911234: DNA primase large subunit-like [K02685]
  132916523: uncharacterized protein LOC132916523 [K02685]
  mtSSB (132915098): single-stranded DNA-binding protein, mitochondrial [K03111]
  rnh1 (132905361): ribonuclease H1 [K03469; EC 3.1.26.4]
  132916839: DNA polymerase delta subunit 3-like [K03504]
  PolE4 (132905458): DNA polymerase epsilon subunit 4 [K03506; EC 2.7.7.7]
  Fen1 (132914196): flap endonuclease 1 isoform X1 [K04799; EC 3.1.-.-]
  PCNA (132908530): proliferating cell nuclear antigen [K04802]
  RpA-70 (132912969): replication protein A 70 kDa DNA-binding subunit isoform X1 [K07466]
  132905757: replication protein A 32 kDa subunit-like [K10739]
  132906419: replication protein A 32 kDa subunit-like isoform X1 [K10739]
  132907440: uncharacterized protein LOC132907440 [K10740]
  Dna2 (132914825): DNA replication ATP-dependent helicase/nuclease DNA2 isoform X1 [K10742; EC 5.6.2.3, 3.1.-.-]
  132914782: ribonuclease H2 subunit A isoform X1 [K10743; EC 3.1.26.4]
  132904926: ribonuclease H2 subunit B [K10744]
  132907765: ribonuclease H2 subunit C [K10745]
  DNAlig1 (132905563): DNA ligase 1 [K10747; EC 6.5.1.1, 6.5.1.6, 6.5.1.7]
  Gnf1 (132905273): replication factor C subunit 1 [K10754]
  RfC4 (132904834): replication factor C subunit 2 [K10755]
  132906737: replication factor C subunit 4 [K10755]
  RfC3 (132907392): replication factor C subunit 5 [K10756]
  RfC38 (132913356): replication factor C subunit 3 [K10756]
